Organism: Paracholeplasma brassicae O502, genome GCF_000967915.1 (Mycoplasmota); 1 of 10 orthologous groups of one pathway present.

- MetK, S-adenosylmethionine synthetase (COG0192; EC 2.5.1.6): BN853_RS03160 (WP_030004499.1, 383 aa)
  L-methionine + ATP + H2O = S-adenosyl-L-methionine + phosphate + diphosphate
Not found in this genome: ThrA (COG0460), MetA (COG1897), MetC (COG0626), MET2 (COG2021), MET17 (COG2873), MetE (COG0620), MetH1 (COG0646), MetH2 (COG1410), MetK2 (COG1812)

Pathway or system: Methionine biosynthesis.
